EMBL GEMs Pantoea ananatis LMG 20103: Central Metabolism
Organism: Pantoea ananatis LMG 20103
3 reactions and 2 genes.
The model file names no subsystems; reactions are grouped by the subsystem or pathway that their identifiers have in BiGG, VMH, KEGG or MetaCyc, so a group may be only a fragment of its pathway.

1. Gamma-hydroxybutyrate dehydrogenase (NADPH) (GHBDHy), EC 1.1.1.-, 1.1.1.
   H+ + NADPH + Succinic semialdehyde ⇌ Gamma-hydroxybutyrate + NADP+  (cytosol)

2. Isobutyryl-CoA mutase (IBTMr), EC 5.4.99.13
   Butanoyl-CoA ⇌ Isobutyryl-CoA  (cytosol)

3. Inositol 2-dehydrogenase (INS2D), EC 1.1.1.18
   Myo-Inositol + NAD+ → H+ + NADH + 2-Inosose  (cytosol)
   Genes: WP_013027573.1 or WP_014605487.1

Genes: WP_013027573.1, WP_014605487.1